A KEGG organism pathway
Organism: Candidatus Nitrososphaera gargensis (Prokaryotes > Archaea > Nitrososphaerota > Nitrososphaera)
Genes are placed on KEGG's reference pathway by orthology. The organism may not use every step.

[Reactions]
L-Methionine => S-Adenosyl-L-methionine. Orthophosphate + Diphosphate + S-Adenosyl-L-methionine <=> ATP + L-Methionine + H2O (R00177, EC 2.5.1.6). Catalysed by S-adenosylmethionine synthetase: metK (Ngar_c18090).
3-Dehydroshikimate => 3,5-Dehydroshikimate. 3-Dehydroshikimate + NADP+ <=> 3,5-Dehydroshikimate + NADPH + H+ (R12885, EC 1.1.1.25). Catalysed by shikimate dehydrogenase: aroE (Ngar_c16290).

The pathway described above: Biosynthesis of various plant secondary metabolites - Candidatus Nitrososphaera gargensis
KEGG pathway nga00999
Class: Metabolism > Biosynthesis of other secondary metabolites
